Pathway: Peptidoglycan biosynthesis - Vescimonas fastidiosa
KEGG pathway vfa00550
Organism: Vescimonas fastidiosa (Prokaryotes > Bacteria > Clostridia > Vescimonas)
The steps and any description are KEGG's general ones. This genome's genes are matched to them by orthology.
Class: Metabolism > Glycan biosynthesis and metabolism

Peptidoglycan is a macromolecule made of long aminosugar strands cross-linked by short peptides. It forms the cell wall in bacteria surrounding the cytoplasmic membrane. The glycan strands are typically comprised of repeating N-acetylglucosamine (GlcNAc) and N-acetylmuramic acid (MurNAc) disaccharides. Each MurNAc is linked to a peptide of three to five amino acid residues. Disaccharide subunits are first assembled on the cytoplasmic side of the bacterial membrane on a polyisoprenoid anchor (lipid I and II). Polymerization of disaccharide subunits by transglycosylases and cross-linking of glycan strands by transpeptidases occur on the other side of the membrane. Bacterial cell wall biosynthesis inhibitors form a major class of antibiotics.

[Reactions]
UDP-N-acetyl-alpha-D-glucosamine => UDP-N-acetyl-3-(1-carboxyvinyl)-D-glucosamine. Phosphoenolpyruvate + UDP-N-acetyl-alpha-D-glucosamine <=> UDP-N-acetyl-3-(1-carboxyvinyl)-D-glucosamine + Orthophosphate (R00660, EC 2.5.1.7). Catalysed by UDP-N-acetylglucosamine 1-carboxyvinyltransferase: murAB (MM35RIKEN_00460), murA (MM35RIKEN_01050).
UDP-N-acetyl-3-(1-carboxyvinyl)-D-glucosamine => UDP-N-acetylmuramate. UDP-N-acetylmuramate + NAD+ <=> UDP-N-acetyl-3-(1-carboxyvinyl)-D-glucosamine + NADH + H+ (R03191, EC 1.3.1.98). Catalysed by UDP-N-acetylmuramate dehydrogenase: murB (MM35RIKEN_05810).
UDP-N-acetylmuramate => UDP-N-acetylmuramoyl-L-alanine. ATP + UDP-N-acetylmuramate + L-Alanine <=> ADP + Orthophosphate + UDP-N-acetylmuramoyl-L-alanine (R03193, EC 6.3.2.8). Catalysed by UDP-N-acetylmuramate--alanine ligase: murC (MM35RIKEN_06620).
UDP-N-acetylmuramoyl-L-alanine => UDP-N-acetylmuramoyl-L-alanyl-D-glutamate. ATP + UDP-N-acetylmuramoyl-L-alanine + D-Glutamate <=> ADP + Orthophosphate + UDP-N-acetylmuramoyl-L-alanyl-D-glutamate (R02783, EC 6.3.2.9). Catalysed by UDP-N-acetylmuramoylalanine--D-glutamate ligase: murD (MM35RIKEN_06710).
UDP-N-acetylmuramoyl-L-alanyl-gamma-D-glutamyl-L-lysine + D-Alanyl-D-alanine => UDPMurNAc(oyl-L-Ala-D-gamma-Glu-L-Lys-D-Ala-D-Ala). ATP + UDP-N-acetylmuramoyl-L-alanyl-gamma-D-glutamyl-L-lysine + D-Alanyl-D-alanine <=> ADP + Orthophosphate + UDPMurNAc(oyl-L-Ala-D-gamma-Glu-L-Lys-D-Ala-D-Ala) (R04573, EC 6.3.2.10). Catalysed by UDP-N-acetylmuramoyl-tripeptide--D-alanyl-D-alanine ligase: MM35RIKEN_11850.
UDPMurNAc(oyl-L-Ala-D-gamma-Glu-L-Lys-D-Ala-D-Ala) + di-trans,poly-cis-Undecaprenyl phosphate => MurAc(oyl-L-Ala-D-gamma-Glu-L-Lys-D-Ala-D-Ala)-diphospho-undecaprenol. UDPMurNAc(oyl-L-Ala-D-gamma-Glu-L-Lys-D-Ala-D-Ala) + di-trans,poly-cis-Undecaprenyl phosphate <=> UMP + MurAc(oyl-L-Ala-D-gamma-Glu-L-Lys-D-Ala-D-Ala)-diphospho-undecaprenol (R05629, EC 2.7.8.13). Catalysed by phospho-N-acetylmuramoyl-pentapeptide-transferase: mraY (MM35RIKEN_01020).
MurAc(oyl-L-Ala-D-gamma-Glu-L-Lys-D-Ala-D-Ala)-diphospho-undecaprenol => Undecaprenyl-diphospho-N-acetylmuramoyl-(N-acetylglucosamine)-L-alanyl-gamma-D-glutamyl-L-lysyl-D-alanyl-D-alanine. MurAc(oyl-L-Ala-D-gamma-Glu-L-Lys-D-Ala-D-Ala)-diphospho-undecaprenol + UDP-N-acetyl-alpha-D-glucosamine <=> Undecaprenyl-diphospho-N-acetylmuramoyl-(N-acetylglucosamine)-L-alanyl-gamma-D-glutamyl-L-lysyl-D-alanyl-D-alanine + UDP (R05662, EC 2.4.1.227). Catalysed by UDP-N-acetylglucosamine--N-acetylmuramyl-(pentapeptide) pyrophosphoryl-undecaprenol N-acetylglucosamine transferase: murG (MM35RIKEN_01040).
Undecaprenyl-diphospho-N-acetylmuramoyl-(N-acetylglucosamine)-L-alanyl-gamma-D-glutamyl-L-lysyl-D-alanyl-D-alanine => Undecaprenyl-diphospho-N-acetylmuramoyl-(N-acetylglucosamine)-L-alanyl-D-isoglutaminyl-L-lysyl-D-alanyl-D-alanine. ATP + Undecaprenyl-diphospho-N-acetylmuramoyl-(N-acetylglucosamine)-L-alanyl-gamma-D-glutamyl-L-lysyl-D-alanyl-D-alanine + Ammonia <=> ADP + Orthophosphate + Undecaprenyl-diphospho-N-acetylmuramoyl-(N-acetylglucosamine)-L-alanyl-D-isoglutaminyl-L-lysyl-D-alanyl-D-alanine (R05030, EC 6.3.5.13). Catalysed by lipid II isoglutaminyl synthase (glutamine-hydrolysing): MM35RIKEN_15570; lipid II isoglutaminyl synthase (glutamine-hydrolysing): MM35RIKEN_15580.
UDP-N-acetylmuramoyl-L-alanyl-D-glutamate => UDP-N-acetylmuramoyl-L-alanyl-gamma-D-glutamyl-meso-2,6-diaminopimelate. ATP + UDP-N-acetylmuramoyl-L-alanyl-D-glutamate + meso-2,6-Diaminoheptanedioate <=> ADP + Orthophosphate + UDP-N-acetylmuramoyl-L-alanyl-gamma-D-glutamyl-meso-2,6-diaminopimelate (R02788, EC 6.3.2.13). Catalysed by UDP-N-acetylmuramoyl-L-alanyl-D-glutamate--2,6-diaminopimelate ligase: murE (MM35RIKEN_01010), murE2 (MM35RIKEN_21040).
UDP-N-acetylmuramoyl-L-alanyl-gamma-D-glutamyl-meso-2,6-diaminopimelate + D-Alanyl-D-alanine => UDP-N-acetylmuramoyl-L-alanyl-D-glutamyl-6-carboxy-L-lysyl-D-alanyl-D-alanine. ATP + UDP-N-acetylmuramoyl-L-alanyl-gamma-D-glutamyl-meso-2,6-diaminopimelate + D-Alanyl-D-alanine <=> ADP + Orthophosphate + UDP-N-acetylmuramoyl-L-alanyl-D-glutamyl-6-carboxy-L-lysyl-D-alanyl-D-alanine (R04617, EC 6.3.2.10). Catalysed by UDP-N-acetylmuramoyl-tripeptide--D-alanyl-D-alanine ligase: MM35RIKEN_11850.
UDP-N-acetylmuramoyl-L-alanyl-D-glutamyl-6-carboxy-L-lysyl-D-alanyl-D-alanine + di-trans,poly-cis-Undecaprenyl phosphate => Undecaprenyl-diphospho-N-acetylmuramoyl-L-alanyl-D-glutamyl-meso-2,6-diaminopimeloyl-D-alanyl-D-alanine. UDP-N-acetylmuramoyl-L-alanyl-D-glutamyl-6-carboxy-L-lysyl-D-alanyl-D-alanine + di-trans,poly-cis-Undecaprenyl phosphate <=> UMP + Undecaprenyl-diphospho-N-acetylmuramoyl-L-alanyl-D-glutamyl-meso-2,6-diaminopimeloyl-D-alanyl-D-alanine (R05630, EC 2.7.8.13). Catalysed by phospho-N-acetylmuramoyl-pentapeptide-transferase: mraY.
Undecaprenyl-diphospho-N-acetylmuramoyl-L-alanyl-D-glutamyl-meso-2,6-diaminopimeloyl-D-alanyl-D-alanine => Undecaprenyl-diphospho-N-acetylmuramoyl-(N-acetylglucosamine)-L-alanyl-D-glutamyl-meso-2,6-diaminopimeloyl-D-alanyl-D-alanine. Undecaprenyl-diphospho-N-acetylmuramoyl-L-alanyl-D-glutamyl-meso-2,6-diaminopimeloyl-D-alanyl-D-alanine + UDP-N-acetyl-alpha-D-glucosamine <=> Undecaprenyl-diphospho-N-acetylmuramoyl-(N-acetylglucosamine)-L-alanyl-D-glutamyl-meso-2,6-diaminopimeloyl-D-alanyl-D-alanine + UDP (R05032, EC 2.4.1.227). Catalysed by UDP-N-acetylglucosamine--N-acetylmuramyl-(pentapeptide) pyrophosphoryl-undecaprenol N-acetylglucosamine transferase: murG.
UDP-N-acetyl-3-(1-carboxyvinyl)-D-glucosamine => UDP-N-acetylmuramate. UDP-N-acetylmuramate + NADP+ <=> UDP-N-acetyl-3-(1-carboxyvinyl)-D-glucosamine + NADPH + H+ (R03192, EC 1.3.1.98). Catalysed by UDP-N-acetylmuramate dehydrogenase: murB.
D-Alanine <=> D-Alanyl-D-alanine. ATP + 2 D-Alanine <=> ADP + Orthophosphate + D-Alanyl-D-alanine (R01150, EC 6.3.2.4). Catalysed by D-alanine-D-alanine ligase: ddlA (MM35RIKEN_11860).
trans,trans-Farnesyl diphosphate => di-trans,poly-cis-Undecaprenyl diphosphate. trans,trans-Farnesyl diphosphate + 8 Isopentenyl diphosphate <=> di-trans,poly-cis-Undecaprenyl diphosphate + 8 Diphosphate (R06447, EC 2.5.1.31). Catalysed by undecaprenyl diphosphate synthase: uppS (MM35RIKEN_02040).
di-trans,poly-cis-Undecaprenyl diphosphate => di-trans,poly-cis-Undecaprenyl phosphate. di-trans,poly-cis-Undecaprenyl diphosphate + H2O <=> di-trans,poly-cis-Undecaprenyl phosphate + Orthophosphate (R05627, EC 3.6.1.27). Catalysed by undecaprenyl-diphosphatase: uppP3 (MM35RIKEN_12380).

[Other genes on the map]
MM35RIKEN_07570: penicillin-binding protein 1A [K05366; EC 2.4.99.28, 3.4.16.4]
MM35RIKEN_01030: stage V sporulation protein E [K03588; EC 2.4.99.28]
MM35RIKEN_13960: hypothetical protein [K03588; EC 2.4.99.28]
MM35RIKEN_11870: rod shape-determining protein RodA [K05837; EC 2.4.99.28]
MM35RIKEN_17560: hypothetical protein [K05515; EC 3.4.16.4]
MM35RIKEN_01000: stage V sporulation protein [K08384]
(sporulation-specific: penicillin-binding protein)
MM35RIKEN_13970: penicillin-binding protein [K05364]
dacF (MM35RIKEN_05060): D-alanyl-D-alanine carboxypeptidase [K07258; EC 3.4.16.4]
MM35RIKEN_05220: hypothetical protein [K07258; EC 3.4.16.4]
dacF (MM35RIKEN_19820): D-alanyl-D-alanine carboxypeptidase DacF [K07258; EC 3.4.16.4]
MM35RIKEN_09710: hypothetical protein [K07260; EC 3.4.17.14]

[Compounds on the reference map, across all species]
UDP-N-acetyl-alpha-D-glucosamine; D-Alanine; trans,trans-Farnesyl diphosphate; UDP-N-acetylmuramoyl-L-alanyl-D-glutamate; D-Alanyl-D-alanine; UDP-N-acetylmuramate; UDP-N-acetylmuramoyl-L-alanine; di-trans,poly-cis-Undecaprenyl diphosphate; UDP-N-acetyl-3-(1-carboxyvinyl)-D-glucosamine; UDPMurNAc(oyl-L-Ala-D-gamma-Glu-L-Lys-D-Ala-D-Ala); MurAc(oyl-L-Ala-D-gamma-Glu-L-Lys-D-Ala-D-Ala)-diphospho-undecaprenol; UDP-N-acetylmuramoyl-L-alanyl-gamma-D-glutamyl-meso-2,6-diaminopimelate; UDP-N-acetylmuramoyl-L-alanyl-D-glutamyl-6-carboxy-L-lysyl-D-alanyl-D-alanine; UDP-N-acetylmuramoyl-L-alanyl-gamma-D-glutamyl-L-lysine; Undecaprenyl-diphospho-N-acetylmuramoyl-(N-acetylglucosamine)-L-alanyl-gamma-D-glutamyl-L-lysyl-D-alanyl-D-alanine; Undecaprenyl-diphospho-N-acetylmuramoyl-(N-acetylglucosamine)-L-alanyl-D-isoglutaminyl-L-lysyl-D-alanyl-D-alanine; Undecaprenyl-diphospho-N-acetylmuramoyl-(N-acetylglucosamine)-L-alanyl-D-isoglutaminyl-L-lysyl-(glycyl)5-D-alanyl-D-alanine; Crosslinked peptidoglycan; Undecaprenyl-diphospho-N-acetylmuramoyl-L-alanyl-D-glutamyl-meso-2,6-diaminopimeloyl-D-alanyl-D-alanine; Undecaprenyl-diphospho-N-acetylmuramoyl-(N-acetylglucosamine)-L-alanyl-D-glutamyl-meso-2,6-diaminopimeloyl-D-alanyl-D-alanine; Undecaprenyl-diphospho-N-acetylmuramoyl-(N-acetylglucosamine)-L-alanyl-D-isoglutaminyl-L-lysyl-(glycyl)-D-alanyl-D-alanine; Undecaprenyl-diphospho-N-acetylmuramoyl-(N-acetylglucosamine)-L-alanyl-D-isoglutaminyl-L-lysyl-(glycyl)3-D-alanyl-D-alanine; Undecaprenyl-diphospho-N-acetylmuramoyl-(N-acetylglucosamine)-L-alanyl-gamma-D-glutamyl-L-lysyl-(L-alanyl-L-alanyl)-D-alanyl-D-alanine; Undecaprenyl-diphospho-N-acetylmuramoyl-(N-acetylglucosamine)-L-alanyl-gamma-D-glutamyl-L-lysyl-(L-alanyl)-D-alanyl-D-alanine; di-trans,poly-cis-Undecaprenyl phosphate; di-trans,poly-cis-Undecaprenol; UDP-N-acetyl-alpha-D-muramoyl-L-alanyl-L-glutamate

[Related pathways]
D-Amino acid metabolism; Amino sugar and nucleotide sugar metabolism; Terpenoid backbone biosynthesis
